Protein pupylation in Actinomycetospora corticicola

Class: Protein modification. Proteins placed by automatic annotation (unreviewed entries).

Other members. Genes: pafA (BJ983_001654, A0A7Y9DUS9)
